One subsystem of Gut microbiome atlas model msp_0756, a genome-scale metabolic model of unclassified Blautia (metagenomic species pangenome msp_0756): 9 reactions.
The model file names no subsystems; reactions are grouped by the subsystem or pathway that their identifiers have in BiGG, VMH, KEGG or MetaCyc, so a group may be only a fragment of its pathway.

1. UDP-N-acetylmuramoyl-L-alanyl-D-glutamyl-L-lysine:alanyl-D-alanine, EC 6.3.2.10
   ATP + Ala-Ala + UDP-N-acetylmuramoyl-L-alanyl-D-glutamyl-L-lysine => ADP + Phosphate + H+ + UDP-N-acetylmuramoyl-L-alanyl-D-glutamyl-L-lysyl-D-alanyl-D-alanine  (cytosol)

2. UDP-N-acetylmuramoyl-L-alanyl-D-glutamyl-L-lysine:alanyl-D-alanine, EC 6.3.2.10
   ATP + Ala-Ala + UDP-N-acetylmuramoyl-L-alanyl-gamma-D-glutamyl-L-lysine => ADP + Phosphate + H+ + UDPMurAc(oyl-L-Ala-D-gamma-Glu-L-Lys-D-Ala-D-Ala)  (cytosol)

3. UDPMurAc(oyl-L-Ala-D-gamma-Glu-L-Lys-D-Ala-D-Ala):undecaprenyl-, EC 2.7.8.13
   Undecaprenylphosphate + UDPMurAc(oyl-L-Ala-D-gamma-Glu-L-Lys-D-Ala-D-Ala) <=> UMP + MurAc(oyl-L-Ala-D-gamma-Glu-L-Lys-D-Ala-D-Ala)-diphospho- undecaprenol  (cytosol)

4. UDPMurAc(oyl-L-Ala-D-gamma-Glu-L-Lys-D-Ala-D-Ala):undecaprenyl-, EC 2.7.8.13
   Undecaprenylphosphate + UDP-N-acetylmuramoyl-L-alanyl-D-glutamyl-6-carboxy-L-lysyl-D-alanyl- D-alanine <=> UMP + Undecaprenyl-diphospho-N-acetylmuramoyl-L-alanyl-D-glutamyl-meso-2-6-diaminopimeloyl-D-alanyl-D-alanine  (cytosol)

5. UDP-N-acetylglucosamine-N-acetylmuramyl-(pentapeptide)pyrophosphoryl-undecaprenol N-acetylglucosamine transferase, EC 2.4.1.227
   UDP-N-acetylglucosamine + Undecaprenyl-diphospho-N-acetylmuramoyl-L-alanyl-D-glutamyl-meso-2-6-diaminopimeloyl-D-alanyl-D-alanine <=> UDP + Undecaprenyl-diphospho-N-acetylmuramoyl--N-acetylglucosamine-L-ala-D-glu-meso-2-6-diaminopimeloyl-D-ala-D-ala  (cytosol)

6. UDP-N-acetylglucosamine-N-acetylmuramyl-(pentapeptide)pyrophosphoryl-undecaprenol N-acetylglucosamine transferase, EC 2.4.1.227
   UDP-N-acetylglucosamine + MurAc(oyl-L-Ala-D-gamma-Glu-L-Lys-D-Ala-D-Ala)-diphospho- undecaprenol <=> UDP + Undecaprenyl-diphospho-N-acetylmuramoyl-(N-acetylglucosamine)-L-alanyl-gamma-D-glutamyl-L-lysyl-D-alanyl-D-alanine  (cytosol)

7. Undecaprenyl-diphospho-N-acetylmuramoyl-(N-acetylglucosamine)-, EC 6.3.1.2
   ATP + NH3 + Undecaprenyl-diphospho-N-acetylmuramoyl-(N-acetylglucosamine)-L-alanyl-gamma-D-glutamyl-L-lysyl-D-alanyl-D-alanine => ADP + Phosphate + H+ + Undecaprenyl-diphospho-N-acetylmuramoyl-(N-acetylglucosamine)-L-alanyl-D-isoglutaminyl-L-lysyl-D-alanyl-D-alanine  (cytosol)

8. ATP:undecaprenol phosphotransferase, EC 2.7.1.66
   ATP + Undecaprenol => ADP + Undecaprenylphosphate  (cytosol)

9. Undecaprenyl-diphosphate phosphohydrolase, EC 3.6.1.27
   H2O + Bactoprenyl diphosphate => Phosphate + H+ + Undecaprenylphosphate  (cytosol)

Subsystem: Peptidoglycan biosynthesis